Carbon fixation in photosynthetic organisms - Sphingopyxis fribergensis
KEGG pathway sphk00710
Organism: Sphingopyxis fribergensis (Prokaryotes > Bacteria > Alphaproteobacteria > Sphingopyxis)
Genes are placed on KEGG's reference pathway by orthology. The organism may not use every step.
Class: Metabolism > Energy metabolism

CAM (Crassulacean acid metabolism), dark (module M00168, complete in this genome)
1) Phosphoenolpyruvate + CO2 => Oxaloacetate. Orthophosphate + Oxaloacetate <=> H2O + Phosphoenolpyruvate + CO2 (R00345, EC 4.1.1.31). Catalysed by phosphoenolpyruvate carboxylase: ppc (SKP52_19360).
2) Oxaloacetate => (S)-Malate. (S)-Malate + NAD+ <=> Oxaloacetate + NADH + H+ (R00342, EC 1.1.1.37). Catalysed by malate dehydrogenase: mdh (SKP52_03330).

CAM (Crassulacean acid metabolism), light (module M00169, complete in this genome)
1) (S)-Malate <=> Pyruvate + CO2. (S)-Malate + NADP+ <=> Pyruvate + CO2 + NADPH + H+ (R00216, EC 1.1.1.40). Catalysed by malate dehydrogenase (oxaloacetate-decarboxylating)(NADP+): tme (SKP52_21055).
2) Pyruvate => Phosphoenolpyruvate. ATP + Pyruvate + Orthophosphate <=> AMP + Phosphoenolpyruvate + Diphosphate (R00206, EC 2.7.9.1). Catalysed by pyruvate, orthophosphate dikinase: ppdK (SKP52_10750).

Reductive pentose phosphate cycle (Calvin cycle) (module M00165, partly present)
1) CO2 + D-Ribulose 1,5-bisphosphate => 3-Phospho-D-glycerate. Reaction R00024. No gene is listed for this step.
2) 3-Phospho-D-glycerate => 3-Phospho-D-glyceroyl phosphate. ATP + 3-Phospho-D-glycerate <=> ADP + 3-Phospho-D-glyceroyl phosphate (R01512, EC 2.7.2.3). Catalysed by phosphoglycerate kinase: pgk (SKP52_08425).
3) 3-Phospho-D-glyceroyl phosphate => D-Glyceraldehyde 3-phosphate. D-Glyceraldehyde 3-phosphate + Orthophosphate + NAD+ <=> 3-Phospho-D-glyceroyl phosphate + NADH + H+ (R01061, EC 1.2.1.12). Catalysed by glyceraldehyde 3-phosphate dehydrogenase (phosphorylating): gap (SKP52_08420).
4) D-Glyceraldehyde 3-phosphate <=> Glycerone phosphate (R01015, EC 5.3.1.1). Catalysed by triosephosphate isomerase (TIM): tpiA (SKP52_09220).
5) D-Glyceraldehyde 3-phosphate + Glycerone phosphate => D-Fructose 1,6-bisphosphate. D-Fructose 1,6-bisphosphate <=> Glycerone phosphate + D-Glyceraldehyde 3-phosphate (R01068, EC 4.1.2.13). Catalysed by fructose-bisphosphate aldolase, class I: fda (SKP52_08430).
6) D-Fructose 1,6-bisphosphate => D-Fructose 6-phosphate. D-Fructose 1,6-bisphosphate + H2O <=> D-Fructose 6-phosphate + Orthophosphate (R00762, EC 3.1.3.11). Catalysed by fructose-1,6-bisphosphatase I: fbp (SKP52_22135); fructose-1,6-bisphosphatase II / sedoheptulose-1,7-bisphosphatase: glpX (SKP52_21885).
7) D-Fructose 6-phosphate + D-Glyceraldehyde 3-phosphate <=> D-Erythrose 4-phosphate + D-Xylulose 5-phosphate (R01067, EC 2.2.1.1). Catalysed by transketolase: tklB (SKP52_08415).
8) D-Erythrose 4-phosphate + Glycerone phosphate => Sedoheptulose 1,7-bisphosphate. Sedoheptulose 1,7-bisphosphate <=> Glycerone phosphate + D-Erythrose 4-phosphate (R01829, EC 4.1.2.13). Catalysed by fructose-bisphosphate aldolase, class I: fda.
9) From the product of step 7: D-Erythrose 4-phosphate + D-Fructose 6-phosphate => Sedoheptulose 7-phosphate + D-Glyceraldehyde 3-phosphate. Sedoheptulose 7-phosphate + D-Glyceraldehyde 3-phosphate <=> D-Erythrose 4-phosphate + D-Fructose 6-phosphate (R08575, EC 2.2.1.2). Catalysed by transaldolase: tal (SKP52_16245).
10) From the product of step 8: Sedoheptulose 1,7-bisphosphate => Sedoheptulose 7-phosphate. Sedoheptulose 1,7-bisphosphate + H2O <=> Sedoheptulose 7-phosphate + Orthophosphate (R01845, EC 3.1.3.11, 3.1.3.37). Catalysed by fructose-1,6-bisphosphatase II / sedoheptulose-1,7-bisphosphatase: glpX.
11) Sedoheptulose 7-phosphate + D-Glyceraldehyde 3-phosphate <=> D-Ribose 5-phosphate + D-Xylulose 5-phosphate (R01641, EC 2.2.1.1). Catalysed by transketolase: tklB.
12) D-Ribose 5-phosphate <=> D-Ribulose 5-phosphate (R01056, EC 5.3.1.6). Catalysed by ribose 5-phosphate isomerase B: SKP52_07060.
13) From the product of step 11: D-Xylulose 5-phosphate => D-Ribulose 5-phosphate. D-Ribulose 5-phosphate <=> D-Xylulose 5-phosphate (R01529, EC 5.1.3.1). Catalysed by ribulose-phosphate 3-epimerase: cbbE (SKP52_02080).
14) D-Ribulose 5-phosphate => D-Ribulose 1,5-bisphosphate. Reaction R01523. No gene is listed for this step.

Further reactions
* Oxaloacetate => Phosphoenolpyruvate. ATP + Oxaloacetate <=> ADP + Phosphoenolpyruvate + CO2 (R00341, EC 4.1.1.49). Catalysed by phosphoenolpyruvate carboxykinase (ATP): pckA (SKP52_18390).

Modules complete in this genome
* CAM (Crassulacean acid metabolism), dark (M00168)
* CAM (Crassulacean acid metabolism), light (M00169)
